L-isoleucine biosynthesis in Saccharicrinis carchari

Class: Amino-acid biosynthesis. Proteins placed by automatic annotation (unreviewed entries).

Sub-pathway: 2-oxobutanoate from L-threonine
Step 1 of 1: threonine ammonia-lyase (EC 4.3.1.19). Genes: ilvA (SAMN06265379_105162, A0A521DFW3)
  L-threonine = 2-oxobutanoate + NH4(+) [RHEA:22108]

Sub-pathway: L-isoleucine from 2-oxobutanoate
Step 1 of 4: acetolactate synthase (EC 2.2.1.6). Genes: SAMN06265379_10297 (A0A521BUW4), SAMN06265379_10298 (A0A521BUY4)
  2 pyruvate + H(+) = (2S)-2-acetolactate + CO2 [RHEA:25249]
Step 2 of 4: ketol-acid reductoisomerase (NADP(+)) (EC 1.1.1.86); ketol-acid reductoisomerase [NAD(P)(+)] (EC 1.1.1.383). Genes: ilvC (SAMN06265379_11142, A0A521ETZ8)
  (2R)-2,3-dihydroxy-3-methylbutanoate + NADP(+) = (2S)-2-acetolactate + NADPH + H(+) [RHEA:22068]
  (2R,3R)-2,3-dihydroxy-3-methylpentanoate + NADP(+) = (S)-2-ethyl-2-hydroxy-3-oxobutanoate + NADPH + H(+) [RHEA:13493]
Step 3 of 4: dihydroxy-acid dehydratase (EC 4.2.1.9). Genes: ilvD (SAMN06265379_101834, A0A521BAQ9), ilvD (SAMN06265379_10299, A0A521BX29)
  (2R,3R)-2,3-dihydroxy-3-methylpentanoate = (S)-3-methyl-2-oxopentanoate + H2O [RHEA:27694]
  (2R)-2,3-dihydroxy-3-methylbutanoate = 3-methyl-2-oxobutanoate + H2O [RHEA:24809]
Step 4 of 4: branched-chain-amino-acid transaminase (EC 2.6.1.42). Genes: SAMN06265379_103326 (A0A521CN10)
  L-leucine + 2-oxoglutarate = 4-methyl-2-oxopentanoate + L-glutamate [RHEA:18321]
  L-valine + 2-oxoglutarate = 3-methyl-2-oxobutanoate + L-glutamate [RHEA:24813]
  L-isoleucine + 2-oxoglutarate = (S)-3-methyl-2-oxopentanoate + L-glutamate [RHEA:24801]
